Organism: Sodalis ligni. Proteins placed by automatic annotation (unreviewed entries).

Sub-pathway: dTMP from thymine
Step 1 of 2: thymidine phosphorylase (EC 2.4.2.4); pyrimidine-nucleoside phosphorylase (EC 2.4.2.2). Genes: deoA (EZJ58_4700, A0A4R1NPY9)
  thymidine + phosphate = 2-deoxy-alpha-D-ribose 1-phosphate + thymine [RHEA:16037]

Pathway: dTMP biosynthesis via salvage pathway (pyrimidine metabolism) in Sodalis ligni.
